# O-Antigen nucleotide sugar biosynthesis - Brevundimonas nasdae
KEGG pathway bnd00541
Organism: Brevundimonas nasdae (Prokaryotes > Bacteria > Alphaproteobacteria > Brevundimonas)
Genes are placed on KEGG's reference pathway by orthology. The organism may not use every step.
Class: Metabolism > Glycan biosynthesis and metabolism

ADP-LDmanHep biosynthesis, sedoheptulose-7P => ADP-LDmanHep (module M00064, complete in this genome):
1) Sedoheptulose 7-phosphate <=> D-glycero-beta-D-manno-Heptose 7-phosphate (R05645, EC 5.3.1.28). Catalysed by D-sedoheptulose 7-phosphate isomerase: KWG56_04305.
2) D-glycero-beta-D-manno-Heptose 7-phosphate => D-glycero-beta-D-manno-Heptose 1,7-bisphosphate. ATP + D-glycero-beta-D-manno-Heptose 7-phosphate <=> ADP + D-glycero-beta-D-manno-Heptose 1,7-bisphosphate (R05646, EC 2.7.1.167). Catalysed by D-beta-D-heptose 7-phosphate kinase / D-beta-D-heptose 1-phosphate adenosyltransferase: rfaE2 (KWG56_05015).
3) D-glycero-beta-D-manno-Heptose 1,7-bisphosphate => D-glycero-beta-D-manno-Heptose 1-phosphate. D-glycero-beta-D-manno-Heptose 1,7-bisphosphate + H2O <=> D-glycero-beta-D-manno-Heptose 1-phosphate + Orthophosphate (R05647, EC 3.1.3.82). Catalysed by D-glycero-D-manno-heptose 1,7-bisphosphate phosphatase: KWG56_04300, KWG56_16270.
4) D-glycero-beta-D-manno-Heptose 1-phosphate => ADP-D-glycero-beta-D-manno-heptose. ATP + D-glycero-beta-D-manno-Heptose 1-phosphate <=> Diphosphate + ADP-D-glycero-beta-D-manno-heptose (R05644, EC 2.7.7.70). Catalysed by D-beta-D-heptose 7-phosphate kinase / D-beta-D-heptose 1-phosphate adenosyltransferase: rfaE2.
5) ADP-D-glycero-beta-D-manno-heptose <=> ADP-L-glycero-beta-D-manno-heptose (R05176, EC 5.1.3.20). Catalysed by ADP-L-glycero-D-manno-heptose 6-epimerase: rfaD (KWG56_05010).

dTDP-L-Rha biosynthesis, Glc-1P => dTDP-L-Rha (module M00793, complete in this genome):
1) D-Glucose 1-phosphate => dTDP-glucose. dTTP + D-Glucose 1-phosphate <=> Diphosphate + dTDP-glucose (R02328, EC 2.7.7.24). Catalysed by glucose-1-phosphate thymidylyltransferase: rfbA (KWG56_13065).
2) dTDP-glucose => dTDP-4-oxo-6-deoxy-D-glucose. dTDP-glucose <=> dTDP-4-oxo-6-deoxy-D-glucose + H2O (R06513, EC 4.2.1.46). Catalysed by dTDP-glucose 4,6-dehydratase: rfbB (KWG56_13055).
3) dTDP-4-oxo-6-deoxy-D-glucose <=> dTDP-4-dehydro-beta-L-rhamnose (R06514, EC 5.1.3.13). Catalysed by dTDP-4-dehydrorhamnose 3,5-epimerase: rfbC (KWG56_13050).
4) dTDP-4-dehydro-beta-L-rhamnose => dTDP-L-rhamnose. dTDP-L-rhamnose + NADP+ <=> dTDP-4-dehydro-beta-L-rhamnose + NADPH + H+ (R02777, EC 1.1.1.133). Catalysed by dTDP-4-dehydrorhamnose reductase: rfbD (KWG56_13060).

GDP-DDmanHep biosynthesis, sedoheptulose-7P => GDP-DDmanHep (module M01028, complete in this genome):
1) Sedoheptulose 7-phosphate <=> D-glycero-alpha-D-manno-Heptose 7-phosphate (R09769, EC 5.3.1.28). Catalysed by D-sedoheptulose 7-phosphate isomerase: KWG56_04305.
2) D-glycero-alpha-D-manno-Heptose 7-phosphate => D-glycero-alpha-D-manno-Heptose 1,7-bisphosphate. D-glycero-alpha-D-manno-Heptose 7-phosphate + ATP <=> D-glycero-alpha-D-manno-Heptose 1,7-bisphosphate + ADP (R09770, EC 2.7.1.168). Catalysed by D-glycero-alpha-D-manno-heptose-7-phosphate kinase: KWG56_04310, KWG56_04315.
3) D-glycero-alpha-D-manno-Heptose 1,7-bisphosphate => D-glycero-alpha-D-manno-Heptose 1-phosphate. D-glycero-alpha-D-manno-Heptose 1,7-bisphosphate + H2O <=> D-glycero-alpha-D-manno-Heptose 1-phosphate + Orthophosphate (R09771, EC 3.1.3.83). Catalysed by D-glycero-D-manno-heptose 1,7-bisphosphate phosphatase: KWG56_04300, KWG56_16270.
4) D-glycero-alpha-D-manno-Heptose 1-phosphate => GDP-D-glycero-alpha-D-manno-heptose. D-glycero-alpha-D-manno-Heptose 1-phosphate + GTP <=> GDP-D-glycero-alpha-D-manno-heptose + Diphosphate (R09772, EC 2.7.7.71). Catalysed by D-glycero-alpha-D-manno-heptose 1-phosphate guanylyltransferase: KWG56_04320.

GDP-L-Fuc biosynthesis, GDP-Man => GDP-L-Fuc (module M01016, complete in this genome):
1) GDP-mannose => GDP-4-dehydro-6-deoxy-D-mannose. GDP-mannose <=> GDP-4-dehydro-6-deoxy-D-mannose + H2O (R00888, EC 4.2.1.47). Catalysed by GDPmannose 4,6-dehydratase: gmd (KWG56_14720).
2) GDP-4-dehydro-6-deoxy-D-mannose => GDP-L-fucose. GDP-L-fucose + NADP+ <=> GDP-4-dehydro-6-deoxy-D-mannose + NADPH + H+ (R05692, EC 1.1.1.271). Catalysed by GDP-L-fucose synthase: KWG56_14725.

CMP-KDO biosynthesis, ribulose-5P => CMP-KDO (module M00063, partly present):
1) D-Ribulose 5-phosphate <=> D-Arabinose 5-phosphate. D-Arabinose 5-phosphate <=> D-Ribulose 5-phosphate (R01530, EC 5.3.1.13). Catalysed by arabinose-5-phosphate isomerase: KWG56_15380.
2) D-Arabinose 5-phosphate => 3-Deoxy-D-manno-octulosonate 8-phosphate. 3-Deoxy-D-manno-octulosonate 8-phosphate + Orthophosphate <=> Phosphoenolpyruvate + D-Arabinose 5-phosphate + H2O (R03254, EC 2.5.1.55). Catalysed by 2-dehydro-3-deoxyphosphooctonate aldolase (KDO 8-P synthase): kdsA (KWG56_05020).
3) 3-Deoxy-D-manno-octulosonate 8-phosphate => 3-Deoxy-D-manno-octulosonate. Reaction R03350. No gene is listed for this step.
4) 3-Deoxy-D-manno-octulosonate => CMP-3-deoxy-D-manno-octulosonate. CTP + 3-Deoxy-D-manno-octulosonate <=> Diphosphate + CMP-3-deoxy-D-manno-octulosonate (R03351, EC 2.7.7.38). Catalysed by 3-deoxy-manno-octulosonate cytidylyltransferase (CMP-KDO synthetase): KWG56_12890.

Further reactions:
* UDP-glucose => UDP-glucuronate. UDP-glucose + H2O + 2 NAD+ <=> UDP-glucuronate + 2 NADH + 2 H+ (R00286, EC 1.1.1.22). Catalysed by UDPglucose 6-dehydrogenase: KWG56_14770, KWG56_16710.
* UDP-2-acetamido-2-deoxy-alpha-D-ribo-hex-3-uluronate => UDP-2-acetamido-3-amino-2,3-dideoxy-alpha-D-glucuronate. UDP-2-acetamido-2-deoxy-alpha-D-ribo-hex-3-uluronate + L-Glutamate <=> UDP-2-acetamido-3-amino-2,3-dideoxy-alpha-D-glucuronate + 2-Oxoglutarate (R10141, EC 2.6.1.98). Catalysed by UDP-2-acetamido-2-deoxy-ribo-hexuluronate aminotransferase: KWG56_16260.
* D-Glucose 1-phosphate <=> UDP-glucose. UTP + D-Glucose 1-phosphate <=> Diphosphate + UDP-glucose (R00289, EC 2.7.7.9). Catalysed by UTP--glucose-1-phosphate uridylyltransferase: galU (KWG56_17085).
* N-Acetyl-alpha-D-glucosamine 1-phosphate => UDP-N-acetyl-alpha-D-glucosamine. UTP + N-Acetyl-alpha-D-glucosamine 1-phosphate <=> Diphosphate + UDP-N-acetyl-alpha-D-glucosamine (R00416, EC 2.7.7.23). Catalysed by bifunctional UDP-N-acetylglucosamine pyrophosphorylase / glucosamine-1-phosphate N-acetyltransferase: glmU (KWG56_04150).

Modules complete in this genome:
* ADP-LDmanHep biosynthesis, sedoheptulose-7P => ADP-LDmanHep (M00064)
* dTDP-L-Rha biosynthesis, Glc-1P => dTDP-L-Rha (M00793)
* GDP-L-Fuc biosynthesis, GDP-Man => GDP-L-Fuc (M01016)
* GDP-DDmanHep biosynthesis, sedoheptulose-7P => GDP-DDmanHep (M01028)
